EMBL GEMs Desulfobacter vibrioformis DSM 8776: Glyoxylate and dicarboxylate metabolism
Organism: Desulfobacter vibrioformis DSM 8776
3 reactions and 3 genes.
The model file names no subsystems; reactions are grouped by the subsystem or pathway that their identifiers have in BiGG, VMH, KEGG or MetaCyc, so a group may be only a fragment of its pathway.

reaction | equation | compartment | EC | gene rule | PMID
Glycolate oxidase | Glycolate + O2 => Glyoxylate + Hydrogen peroxide | cytosol | 1.1.3.15 | WP_035239834.1 or WP_084691688.1 | -
Glyoxylate oxidase | Glyoxylate + H2O + Nicotinamide adenine dinucleotide => 2 H+ + Nicotinamide adenine dinucleotide - reduced + Oxalate | cytosol | - | WP_035239687.1 | -
Serine-glyoxilate aminotransferase | Glyoxylate + L-Serine <=> Glycine + Hydroxypyruvate | cytosol | 2.6.1.45 | - | -